TNFR2 non-canonical NF-kB pathway

Organism: Canis familiaris
Source: Reactome R-CFA-5668541; GO: tumor necrosis factor-mediated signaling pathway (GO:0033209)

Inferred computationally, by protein orthology, from the curated human pathway; names of forms and residue numbers follow that pathway's proteins.

Part of: Cytokine Signaling in Immune system
Contains the pathways:
- NIK-->noncanonical NF-kB signaling
- TNFs bind their physiological receptors
- TNF receptor superfamily (TNFSF) members mediating non-canonical NF-kB pathway

Evidence (PubMed): 22017430, 21232019, 21173796, 24432023, 19680262, 17047224, 20489699, 24298274

Steps, following the curated links (steps without a link are placed after those that make their inputs):

Step 1. TNFA binds TNFR2
TNF(1-233) trimer + TNFRSF1B → TNFA trimer:TNFR2
Takes place in: plasma membrane
Where:
  TNF(1-233) trimer = complex of 3 TNF(1-233)
  TNFA trimer:TNFR2 = complex of TNF(1-233) trimer, TNFRSF1B
Evidence (PubMed): 9247583, 20038584, 15155767, 8521496
Next: step 2

Step 2. 2xTNFR2 binds TNFA trimer:TNFR2
2 TNFRSF1B + TNFA trimer:TNFR2 → TNFA trimer:TNFR2 trimer
Takes place in: plasma membrane
Where:
  TNFA trimer:TNFR2 trimer = complex of TNF(1-233) trimer, 3 TNFRSF1B
Evidence (PubMed): 21081755
Next: step 3

Step 3. cIAP1,2:TRAF2:TRAF3:NIK complex binds TNFR2 trimer
cIAP1,2:TRAF2:TRAF3:NIK [cytosol] + TNFA trimer:TNFR2 trimer [plasma membrane] → TNFA:TNFR2 heterotrimer:cIAP1,2:TRAF2:TRAF3:NIK [plasma membrane]
Where:
  cIAP1,2:TRAF2:TRAF3:NIK = complex of TRAF2:cIAP1,2, TRAF3:NIK
  TRAF2:cIAP1,2 = complex of cIAP1,2, TRAF2
  cIAP1,2 = any of BIRC2, BIRC3
  TRAF3:NIK = complex of TRAF3, MAP3K14
  TNFA:TNFR2 heterotrimer:cIAP1,2:TRAF2:TRAF3:NIK = complex of cIAP1,2:TRAF2:TRAF3:NIK, TNFA trimer:TNFR2 trimer
Evidence (PubMed): 7544915, 8069916, 8702708, 7639698, 25152365, 8548810, 19815541
Next: step 4

Step 4. TRAF2 ubiquitinates cIAP1,2 in cIAP1,2:TRAF1:TRAF2:TRAF3:NIK
K63polyUb [cytosol] + Non-canonical NF-kB initiating TNFRSF memebers [plasma membrane] → TNFSF:TNFRSF heterotrimer:K63polyUb-cIAP1,2:TRAF2:TRAF3:NIK [plasma membrane]
Catalyst: Non-canonical NF-kB initiating TNFRSF memebers [plasma membrane], transferase activity (active unit: K63polyUb-cIAP1,2) (EC 2)
Where:
  Non-canonical NF-kB initiating TNFRSF memebers = any of 3xFn14:TWEAK:cIAP1,2:TRAF2:TRAF3:NIK, 3xRANK:RANKL,sRANKL trimer:cIAP1,2:TRAF2:TRAF3:NIK, CD40:CD40L trimer:cIAP1,2:TRAF2:TRAF3:NIK, 3xBAFFR:BAFF trimer:TRAF3:NIK, 3xLTBR:lymphotoxin,TNFSF14 trimer:cIAP1,2:TRAF2:TRAF3:NIK, TNFA:TNFR2 heterotrimer:cIAP1,2:TRAF2:TRAF3:NIK
  3xFn14:TWEAK:cIAP1,2:TRAF2:TRAF3:NIK = complex of 3xFN14:sTWEAK,TWEAK homotrimer, cIAP1,2:TRAF2:TRAF3:NIK
  3xFN14:sTWEAK,TWEAK homotrimer = complex of sTWEAK,TWEAK homotrimers, 3 TNFRSF12A
  sTWEAK,TWEAK homotrimers = any of TWEAK trimer, sTWEAK trimer
  TWEAK trimer = complex of 3 TNFSF12(1-249)
  sTWEAK trimer = complex of 3 TNFSF12(94-249)
  3xRANK:RANKL,sRANKL trimer:cIAP1,2:TRAF2:TRAF3:NIK = complex of 3xRANK:RANKL,sRANKL trimer, cIAP1,2:TRAF2:TRAF3:NIK
  3xRANK:RANKL,sRANKL trimer = complex of 3 TNFRSF11A, RANKL,sRANKL trimer
  RANKL,sRANKL trimer = any of RANKL trimer, sRANKL trimer
  RANKL trimer = complex of 3 TNFSF11(1-317)
  sRANKL trimer = complex of 3 TNFSF11(140-317)
  CD40:CD40L trimer:cIAP1,2:TRAF2:TRAF3:NIK = complex of cIAP1,2:TRAF2:TRAF3:NIK, CD40:CD40L trimer
  CD40:CD40L trimer = complex of CD40LG trimer, CD40 trimer
  CD40LG trimer = complex of 3 CD40LG(1-261)
  CD40 trimer = complex of 3 CD40-1
  3xBAFFR:BAFF trimer:TRAF3:NIK = complex of 3xBAFFR:BAFF trimer, cIAP1,2:TRAF2:TRAF3:NIK
  3xBAFFR:BAFF trimer = complex of sBAFF trimer, 3 TNFRSF13C
  sBAFF trimer = complex of 3 TNFSF13B
  3xLTBR:lymphotoxin,TNFSF14 trimer:cIAP1,2:TRAF2:TRAF3:NIK = complex of 3xLTBR:lymphotoxin,TNFSF14 trimer, cIAP1,2:TRAF2:TRAF3:NIK
  3xLTBR:lymphotoxin,TNFSF14 trimer = complex of 2 LTBR, LTBR:lymphotoxin,TNFSF14 trimer
  LTBR:lymphotoxin,TNFSF14 trimer = complex of LTBR, LTBR ligands
  LTBR ligands = any of TNFSF14 trimer, LTA1B2,LTA2B1
  TNFSF14 trimer = complex of 3 TNFSF14
  LTA1B2,LTA2B1 = any of LTA1B2, LTA2B1
  LTA1B2 = complex of 2 LTB, LTA
  LTA2B1 = complex of LTB, 2 LTA
  TNFSF:TNFRSF heterotrimer:K63polyUb-cIAP1,2:TRAF2:TRAF3:NIK = complex of TNFRSF:TNFSF trimers, TRAF1:TRAF2:K63polyUb-cIAP1,2, TRAF3:NIK
  TNFRSF:TNFSF trimers = any of 3xBAFFR:BAFF trimer, 3xFN14:sTWEAK,TWEAK homotrimer, 3xLTBR:lymphotoxin,TNFSF14 trimer, 3xRANK:RANKL,sRANKL trimer, CD40:CD40L trimer, TNFA trimer:TNFR2 trimer
  TRAF1:TRAF2:K63polyUb-cIAP1,2 = complex of K63polyUb-cIAP1,2, TRAF2
  K63polyUb-cIAP1,2 = any of K63polyUb-BIRC2, K63polyUb-BIRC3
  K63polyUb-BIRC2: with ubiquitinylated lysine
  K63polyUb-BIRC3: with ubiquitinylated lysine
Evidence (PubMed): 18997792, 18635759, 19008929, 18997794
Next: step 5

Step 5. K63polyUb-cIAP1,2 ubiquitinates TRAF3
TNFSF:TNFRSF heterotrimer:K63polyUb-cIAP1,2:TRAF2:TRAF3:NIK [plasma membrane] + K48polyUb [cytosol] → TNFSF:TNFRSF heterotrimer:TRAF2:K63polyUb-cIAP1,2:K48polyUb-TRAF3:NIK [plasma membrane]
Catalyst: TNFSF:TNFRSF heterotrimer:K63polyUb-cIAP1,2:TRAF2:TRAF3:NIK [plasma membrane], ubiquitin-protein transferase activity (active unit: K63polyUb-cIAP1,2) (EC 6.3.2.19)
Where:
  TNFSF:TNFRSF heterotrimer:TRAF2:K63polyUb-cIAP1,2:K48polyUb-TRAF3:NIK = complex of TNFRSF:TNFSF trimers, TRAF1:TRAF2:K63polyUb-cIAP1,2, K48polyUb-TRAF3:NIK
  K48polyUb-TRAF3:NIK = complex of K48polyUb-TRAF3, MAP3K14
  K48polyUb-TRAF3: with ubiquitinylated lysine
Evidence (PubMed): 18997792, 18635759, 18997794
Next: step 6

Step 6. Protesomal degradation of K48polyUb-TRAF3
TNFSF:TNFRSF heterotrimer:TRAF2:K63polyUb-cIAP1,2:K48polyUb-TRAF3:NIK [plasma membrane] → TNFRSF:TNFSF trimers [plasma membrane] + TRAF1:TRAF2:K63polyUb-cIAP1,2 [cytosol] + MAP3K14 [cytosol]
Catalyst: 26S proteasome [cytosol], endopeptidase activity
Where:
  26S proteasome = complex of 19S regulatory particle, 20S core particle
  19S regulatory particle = complex of 19S RP lid, 19S RP base
  19S RP lid = complex of 19S RP lid particle 2, PSMD8
  19S RP lid particle 2 = complex of 19S RP Lid Module 1, 19S RP lid particle 3
  19S RP Lid Module 1 = complex of PSMD7:PSMD12:PSMD13:PSMD14, PSMD11
  PSMD7:PSMD12:PSMD13:PSMD14 = complex of Ghost homologue of PSMD14, PSMD7, PSMD13, PSMD12
  19S RP lid particle 3 = complex of PSMD6, Ghost homologue of SEM1, PSMD3
  19S RP base = complex of PSMC2:PSMC1:PSMD2, PSMC4:PSMC5, PSMD1, ADRM1, PSMC3:PSMC6
  PSMC2:PSMC1:PSMD2 = complex of PSMD2, PSMC2:PSMC1
  PSMC2:PSMC1 = complex of PSMC2, Homologues of PSMC1
  Homologues of PSMC1 = any of PSMC1, A0A8I3P6M7
  PSMC4:PSMC5 = complex of PSMC5, PSMC4
  PSMC3:PSMC6 = complex of PSMC6, PSMC3
  20S core particle = complex of 2 20S CP inner ring, 2 20S CP outer ring
  20S CP inner ring = complex of PSMB7(44-277), PSMB1(29-241), PSMB3, PSMB6(35-239), Ghost homologue of PSMB4, PSMB5(60-263), PSMB2
  20S CP outer ring = complex of PSMA5, PSMA2, PSMA1, Homologues of PSMA6, PSMA7, PSMA4, PSMA3
  Homologues of PSMA6 = any of PSMA6 (LOC100686569), A0A8I3PJW0
Evidence (PubMed): 15084608, 18997794, 22963717
Leads on, in another pathway, to: Activation of NIK (in Dectin-1 mediated noncanonical NF-kB signaling); NIK autophosphorylates on T559 (in NIK-->noncanonical NF-kB signaling)

Step 7. TRAF3:NIK binds TRAF2:cIAP1/2
TRAF2:cIAP1,2 + TRAF3:NIK → cIAP1,2:TRAF2:TRAF3:NIK
Takes place in: cytosol
Evidence (PubMed): 21173796, 8943045, 18997792, 15084608, 8548810, 18997794, 11907583
Next: step 8

Step 8. cIAP1,2 ubiquitinates NIK in cIAP1,2:TRAF2::TRAF3:NIK
cIAP1,2:TRAF2:TRAF3:NIK + K48polyUb → TRAF3 + K48polyUb-NIK (MAP3K14) + TRAF2:cIAP1,2
Takes place in: cytosol
Catalyst: cIAP1,2:TRAF2:TRAF3:NIK, ubiquitin-protein transferase activity (active unit: cIAP1,2) (EC 6.3.2.19)
Inhibitors (-): TNFSF:TNFRSF heterotrimer:K63polyUb-cIAP1,2:TRAF2:TRAF3:NIK [plasma membrane]
Where:
  K48polyUb-NIK (MAP3K14): with ubiquitinylated lysine
Evidence (PubMed): 10797013, 8548810, 18997794
Next: step 9

Step 9. 26Sproteasome degrades K48polyUb-NIK
Inputs: K48polyUb-NIK (MAP3K14)
Takes place in: cytosol
Catalyst: 26S proteasome, endopeptidase activity
Evidence (PubMed): 10797013, 18997794

Step 10. TNF-alpha inhibitors bind to TNF(1-233) trimer
TNF(1-233) trimer [plasma membrane] + TNF-alpha inhibitors [extracellular region] → TNF-alpha inhibitors:TNF(1-233) trimer [plasma membrane]
Where:
  TNF-alpha inhibitors = any of adalimumab (4860), certolizumab pegol (6774), etanercept (6789), golimumab (6776), infliximab (5004)
  TNF-alpha inhibitors:TNF(1-233) trimer = complex of TNF(1-233) trimer, TNF-alpha inhibitors
Evidence (PubMed): 22649027, 17636564, 21091114, 15370396
Follows, from another pathway: TNF-α is cleaved by ADAM17 (TACE) (in TNF signaling)

Participating genes (sub-pathways included) (87): 4860, 5004, 6774, 6776, 6789, A0A0U5JAK9, A0A8I3NB07, A0A8I3NUE4, A0A8I3P1G9, A0A8I3P6M7, A0A8I3PFZ3, A0A8I3PJW0, ADRM1, BIRC2, BIRC3, CD27, CD40, CD40LG, CD70, CHUK, CUL1, EDA, EDAR, EDARADD, FBXW11, LOC100686569, LTA, LTB, LTBR, MAP3K14, MIIP, NFKB2, PSMA1, PSMA2, PSMA3, PSMA4, PSMA5, PSMA7, PSMB1, PSMB2, PSMB3, PSMB5, PSMB6, PSMB7, PSMC1, PSMC2, PSMC3, PSMC4, PSMC5, PSMC6, PSMD1, PSMD11, PSMD12, PSMD13, PSMD2, PSMD3, PSMD6, PSMD7, PSMD8, RELB, RPS27A, TNF, TNFRSF11A, TNFRSF11B, TNFRSF12A, TNFRSF13B, TNFRSF13C, TNFRSF14, TNFRSF17, TNFRSF18, TNFRSF1A, TNFRSF1B, TNFRSF4, TNFRSF6B, TNFRSF9, TNFSF11, TNFSF12, TNFSF13, TNFSF13B, TNFSF14, TNFSF4, TNFSF8, TRAF2, TRAF3, UBA3, UBA52, UBE2M